A KEGG organism pathway
Organism: Arachis ipaensis (Eukaryotes > Plants > Eudicots > Pea family)
Genes are placed on KEGG's reference pathway by orthology. The organism may not use every step.

[Reaction sequence 1]
Step 1: Palmitoyl-CoA => trans-Hexadec-2-enoyl-CoA. Palmitoyl-CoA + FAD <=> trans-Hexadec-2-enoyl-CoA + FADH2 (R01279, EC 1.3.3.6, 1.3.8.7). Catalysed by acyl-CoA oxidase: 107642578, 107629802, ACX2 (107631105), ACX4 (107625761), 107629823; acyl-CoA dehydrogenase: IBR3 (107639030).
Step 2: trans-Hexadec-2-enoyl-CoA <=> (S)-3-Hydroxyhexadecanoyl-CoA. (S)-3-Hydroxyhexadecanoyl-CoA <=> trans-Hexadec-2-enoyl-CoA + H2O (R04738, EC 4.2.1.17). Catalysed by enoyl-CoA hydratase: ECHIA (107639255); enoyl-CoA hydratase/3-hydroxyacyl-CoA dehydrogenase: AIM1 (107644391), MFP2 (107638698), 107636178.
Step 3: (S)-3-Hydroxyhexadecanoyl-CoA <=> 3-Oxopalmitoyl-CoA. (S)-3-Hydroxyhexadecanoyl-CoA + NAD+ <=> 3-Oxopalmitoyl-CoA + NADH + H+ (R04737, EC 1.1.1.211, 1.1.1.35). Catalysed by enoyl-CoA hydratase/3-hydroxyacyl-CoA dehydrogenase: AIM1, MFP2, 107636178.
Step 4: 3-Oxopalmitoyl-CoA <=> Tetradecanoyl-CoA + Acetyl-CoA. Tetradecanoyl-CoA + Acetyl-CoA <=> CoA + 3-Oxopalmitoyl-CoA (R03991, EC 2.3.1.16). Catalysed by acetyl-CoA acyltransferase 1: 107625546, 107627493.
Step 5: Tetradecanoyl-CoA => trans-Tetradec-2-enoyl-CoA. Tetradecanoyl-CoA + FAD <=> trans-Tetradec-2-enoyl-CoA + FADH2 (R03990, EC 1.3.3.6, 1.3.8.7). Catalysed by acyl-CoA oxidase: 107642578, 107629802, ACX2, ACX4, 107629823; acyl-CoA dehydrogenase: IBR3.
Step 6: trans-Tetradec-2-enoyl-CoA <=> (S)-3-Hydroxytetradecanoyl-CoA. (S)-3-Hydroxytetradecanoyl-CoA <=> trans-Tetradec-2-enoyl-CoA + H2O (R04740, EC 4.2.1.17). Catalysed by enoyl-CoA hydratase: ECHIA; enoyl-CoA hydratase/3-hydroxyacyl-CoA dehydrogenase: AIM1, MFP2, 107636178.
Step 7: (S)-3-Hydroxytetradecanoyl-CoA <=> 3-Oxotetradecanoyl-CoA. (S)-3-Hydroxytetradecanoyl-CoA + NAD+ <=> 3-Oxotetradecanoyl-CoA + NADH (R04739, EC 1.1.1.211, 1.1.1.35). Catalysed by enoyl-CoA hydratase/3-hydroxyacyl-CoA dehydrogenase: AIM1, MFP2, 107636178.
Step 8: 3-Oxotetradecanoyl-CoA <=> Lauroyl-CoA + Acetyl-CoA. Lauroyl-CoA + Acetyl-CoA <=> CoA + 3-Oxotetradecanoyl-CoA (R03858, EC 2.3.1.16). Catalysed by acetyl-CoA acyltransferase 1: 107625546, 107627493.
Step 9: Lauroyl-CoA => 2-trans-Dodecenoyl-CoA. Lauroyl-CoA + FAD <=> 2-trans-Dodecenoyl-CoA + FADH2 (R03857, EC 1.3.3.6, 1.3.8.7). Catalysed by acyl-CoA oxidase: 107642578, 107629802, ACX2, ACX4, 107629823; acyl-CoA dehydrogenase: IBR3.
Step 10: 2-trans-Dodecenoyl-CoA <=> (S)-3-Hydroxydodecanoyl-CoA. (S)-3-Hydroxydodecanoyl-CoA <=> 2-trans-Dodecenoyl-CoA + H2O (R04170, EC 4.2.1.17). Catalysed by enoyl-CoA hydratase: ECHIA; enoyl-CoA hydratase/3-hydroxyacyl-CoA dehydrogenase: AIM1, MFP2, 107636178.
Step 11: (S)-3-Hydroxydodecanoyl-CoA <=> 3-Oxododecanoyl-CoA. (S)-3-Hydroxydodecanoyl-CoA + NAD+ <=> 3-Oxododecanoyl-CoA + NADH + H+ (R04741, EC 1.1.1.211, 1.1.1.35). Catalysed by enoyl-CoA hydratase/3-hydroxyacyl-CoA dehydrogenase: AIM1, MFP2, 107636178.
Step 12: 3-Oxododecanoyl-CoA <=> Decanoyl-CoA + Acetyl-CoA. Decanoyl-CoA + Acetyl-CoA <=> CoA + 3-Oxododecanoyl-CoA (R04742, EC 2.3.1.16). Catalysed by acetyl-CoA acyltransferase 1: 107625546, 107627493.
Step 13: Decanoyl-CoA => trans-Dec-2-enoyl-CoA. Decanoyl-CoA + FAD <=> trans-Dec-2-enoyl-CoA + FADH2 (R04754, EC 1.3.3.6, 1.3.8.7). Catalysed by acyl-CoA oxidase: 107642578, 107629802, ACX2, ACX4, 107629823; acyl-CoA dehydrogenase: IBR3.
Step 14: trans-Dec-2-enoyl-CoA <=> (S)-Hydroxydecanoyl-CoA. (S)-Hydroxydecanoyl-CoA <=> trans-Dec-2-enoyl-CoA + H2O (R04744, EC 4.2.1.17). Catalysed by enoyl-CoA hydratase: ECHIA; enoyl-CoA hydratase/3-hydroxyacyl-CoA dehydrogenase: AIM1, MFP2, 107636178.
Step 15: (S)-Hydroxydecanoyl-CoA <=> 3-Oxodecanoyl-CoA. (S)-Hydroxydecanoyl-CoA + NAD+ <=> 3-Oxodecanoyl-CoA + NADH + H+ (R04743, EC 1.1.1.211, 1.1.1.35). Catalysed by enoyl-CoA hydratase/3-hydroxyacyl-CoA dehydrogenase: AIM1, MFP2, 107636178.
Step 16: 3-Oxodecanoyl-CoA <=> Octanoyl-CoA + Acetyl-CoA. Octanoyl-CoA + Acetyl-CoA <=> CoA + 3-Oxodecanoyl-CoA (R03778, EC 2.3.1.16). Catalysed by acetyl-CoA acyltransferase 1: 107625546, 107627493.
Step 17: Octanoyl-CoA => trans-Oct-2-enoyl-CoA. Octanoyl-CoA + FAD <=> trans-Oct-2-enoyl-CoA + FADH2 (R03777, EC 1.3.3.6, 1.3.8.7). Catalysed by acyl-CoA oxidase: 107642578, 107629802, ACX2, ACX4, 107629823; acyl-CoA dehydrogenase: IBR3.
Step 18: trans-Oct-2-enoyl-CoA <=> (S)-3-Hydroxyoctanoyl-CoA. (S)-3-Hydroxyoctanoyl-CoA <=> trans-Oct-2-enoyl-CoA + H2O (R04746, EC 4.2.1.17). Catalysed by enoyl-CoA hydratase: ECHIA; enoyl-CoA hydratase/3-hydroxyacyl-CoA dehydrogenase: AIM1, MFP2, 107636178.
Step 19: (S)-3-Hydroxyoctanoyl-CoA <=> 3-Oxooctanoyl-CoA. (S)-3-Hydroxyoctanoyl-CoA + NAD+ <=> 3-Oxooctanoyl-CoA + NADH + H+ (R04745, EC 1.1.1.211, 1.1.1.35). Catalysed by enoyl-CoA hydratase/3-hydroxyacyl-CoA dehydrogenase: AIM1, MFP2, 107636178.
Step 20: 3-Oxooctanoyl-CoA <=> Hexanoyl-CoA + Acetyl-CoA. Hexanoyl-CoA + Acetyl-CoA <=> CoA + 3-Oxooctanoyl-CoA (R04747, EC 2.3.1.16). Catalysed by acetyl-CoA acyltransferase 1: 107625546, 107627493.
Step 21: Hexanoyl-CoA => trans-Hex-2-enoyl-CoA. Hexanoyl-CoA + FAD <=> trans-Hex-2-enoyl-CoA + FADH2 (R04751, EC 1.3.3.6, 1.3.8.7). Catalysed by acyl-CoA oxidase: 107642578, 107629802, ACX2, ACX4, 107629823; acyl-CoA dehydrogenase: IBR3.
Step 22: trans-Hex-2-enoyl-CoA <=> (S)-Hydroxyhexanoyl-CoA. (S)-Hydroxyhexanoyl-CoA <=> trans-Hex-2-enoyl-CoA + H2O (R04749, EC 4.2.1.17). Catalysed by enoyl-CoA hydratase: ECHIA; enoyl-CoA hydratase/3-hydroxyacyl-CoA dehydrogenase: AIM1, MFP2, 107636178.
Step 23: (S)-Hydroxyhexanoyl-CoA <=> 3-Oxohexanoyl-CoA. (S)-Hydroxyhexanoyl-CoA + NAD+ <=> 3-Oxohexanoyl-CoA + NADH + H+ (R04748, EC 1.1.1.211, 1.1.1.35). Catalysed by enoyl-CoA hydratase/3-hydroxyacyl-CoA dehydrogenase: AIM1, MFP2, 107636178.
Step 24: 3-Oxohexanoyl-CoA <=> Butanoyl-CoA + Acetyl-CoA. Acetyl-CoA + Butanoyl-CoA <=> CoA + 3-Oxohexanoyl-CoA (R01177, EC 2.3.1.16, 2.3.1.9). Catalysed by acetyl-CoA C-acetyltransferase: 107609026, 107636927; acetyl-CoA acyltransferase 1: 107625546, 107627493.
Step 25: Butanoyl-CoA => Crotonoyl-CoA. Butanoyl-CoA + FAD <=> FADH2 + Crotonoyl-CoA (R01175, EC 1.3.3.6, 1.3.8.7). Catalysed by acyl-CoA oxidase: 107642578, 107629802, ACX2, ACX4, 107629823; acyl-CoA dehydrogenase: IBR3.
Step 26: Crotonoyl-CoA <=> (S)-3-Hydroxybutanoyl-CoA. (S)-3-Hydroxybutanoyl-CoA <=> Crotonoyl-CoA + H2O (R03026, EC 4.2.1.17). Catalysed by enoyl-CoA hydratase: ECHIA; enoyl-CoA hydratase/3-hydroxyacyl-CoA dehydrogenase: AIM1, MFP2, 107636178.
Step 27: (S)-3-Hydroxybutanoyl-CoA <=> Acetoacetyl-CoA. (S)-3-Hydroxybutanoyl-CoA + NAD+ <=> Acetoacetyl-CoA + NADH + H+ (R01975, EC 1.1.1.35). Catalysed by enoyl-CoA hydratase/3-hydroxyacyl-CoA dehydrogenase: AIM1, MFP2, 107636178.
Step 28: Acetoacetyl-CoA <=> Acetyl-CoA. 2 Acetyl-CoA <=> CoA + Acetoacetyl-CoA (R00238, EC 2.3.1.16, 2.3.1.9). Catalysed by acetyl-CoA C-acetyltransferase: 107609026, 107636927; acetyl-CoA acyltransferase 1: 107625546, 107627493.

[Further reactions]
  Hexadecanoic acid <=> Palmitoyl-CoA. ATP + Hexadecanoic acid + CoA <=> AMP + Palmitoyl-CoA + Diphosphate (R01280, EC 6.2.1.3). Catalysed by long-chain-fatty-acid---CoA ligase: LACS9 (107607308), 107620748, 107646055, LACS2 (107628942), 107643257, 107618827, LACS8 (107617825), 107630708, 107618477, 107638246, LACS4 (107643120), 107606058.
  cis,cis-3,6-Dodecadienoyl-CoA <=> trans,cis-Lauro-2,6-dienoyl-CoA (R04756, EC 5.3.3.8). Catalysed by Delta3-Delta2-enoyl-CoA isomerase: ECI1 (107635661), 107624372.
  Primary alcohol <=> Aldehyde. Primary alcohol + NAD+ <=> Aldehyde + NADH + H+ (R00623, EC 1.1.1.1). Catalysed by alcohol dehydrogenase: 107639541, 107644643; S-(hydroxymethyl)glutathione dehydrogenase / alcohol dehydrogenase: 107606581, 107606167, 107629621, 107629622, 107629623, 107629624, 107619054, 107636995, 107625117, 107647857, 110271089, 107628796, 107629619; alcohol dehydrogenase class-P: 107622965, 107620518, 107605969, 107613363, 107643773, 107623830, 107625553, 107625554.
  Aldehyde <=> Fatty acid. Aldehyde + NAD+ + H2O <=> Fatty acid + NADH + H+ (R00631, EC 1.2.1.3). Catalysed by aldehyde dehydrogenase (NAD+): ALDH3F1 (107625292), 107629027, 107642833, 107644014, 107609401, 107630921, 107611917, 107631463, 107606046, 107632337; aldehyde dehydrogenase family 7 member A1: ALDH7B4 (107630450).
  Fatty acid => omega-Hydroxy fatty acid. Fatty acid + Oxygen + [Reduced NADPH---hemoprotein reductase] <=> omega-Hydroxy fatty acid + [Oxidized NADPH---hemoprotein reductase] + H2O (R01348, EC 1.14.14.80). Catalysed by long-chain fatty acid omega-monooxygenase: CYP86A1 (107609505), 107608237; long-chain fatty acid omega-monooxygenase: CYP704B1 (107621191).

[Compounds on the reference map, across all species]
CoA; Acetyl-CoA; Aldehyde; Butanoyl-CoA; Palmitoyl-CoA; Fatty acid; Primary alcohol; Acyl-carrier protein; Hexadecanoic acid; Acetoacetyl-CoA; Reduced rubredoxin; Oxidized rubredoxin; Glutarate; Hexadecanal; Glutaryl-CoA; Long-chain fatty acid; 1-Hexadecanol; Crotonoyl-CoA; (S)-3-Hydroxybutanoyl-CoA; Alkane; Lauroyl-CoA; Octanoyl-CoA; Tetradecanoyl-CoA; L-Palmitoylcarnitine; 2-trans-Dodecenoyl-CoA; omega-Hydroxy fatty acid; (R)-3-Hydroxybutanoyl-CoA; alpha-Hydroxy fatty acid; (S)-3-Hydroxyhexadecanoyl-CoA; 3-Oxopalmitoyl-CoA; (S)-3-Hydroxytetradecanoyl-CoA; 3-Oxotetradecanoyl-CoA; (S)-3-Hydroxydodecanoyl-CoA; 3-Oxododecanoyl-CoA; (S)-Hydroxydecanoyl-CoA; 3-Oxodecanoyl-CoA; (S)-3-Hydroxyoctanoyl-CoA; 3-Oxooctanoyl-CoA; (S)-Hydroxyhexanoyl-CoA; 3-Oxohexanoyl-CoA; Hexanoyl-CoA; trans-Hex-2-enoyl-CoA; trans-Hexadec-2-enoyl-CoA; trans-Tetradec-2-enoyl-CoA; Decanoyl-CoA; trans-Dec-2-enoyl-CoA; trans-Oct-2-enoyl-CoA; trans,cis-Lauro-2,6-dienoyl-CoA; cis,cis-3,6-Dodecadienoyl-CoA; Long-chain acyl-[acyl-carrier protein]

The pathway described above: Fatty acid degradation - Arachis ipaensis
KEGG pathway aip00071
Class: Metabolism > Lipid metabolism

[Modules complete in this genome]
  beta-Oxidation, acyl-CoA synthesis (M00086)
  beta-Oxidation (M00087)

[Related pathways]
  Citrate cycle (TCA cycle); Fatty acid biosynthesis; Fatty acid elongation; Glycerolipid metabolism; Glyoxylate and dicarboxylate metabolism; Butanoate metabolism
